Coenzyme F0 biosynthesis in Nocardioides perillae

Class: Cofactor biosynthesis. Proteins placed by automatic annotation (unreviewed entries).

Member: 5-amino-6-(D-ribitylamino)uracil--L-tyrosine 4-hydroxyphenyl transferase (EC 2.5.1.147); 7,8-didemethyl-8-hydroxy-5-deazariboflavin synthase (EC 4.3.1.32). Genes: BJ989_001362 (A0A7Y9RUW9)
  5-amino-6-(D-ribitylamino)uracil + L-tyrosine + S-adenosyl-L-methionine = 5-amino-5-(4-hydroxybenzyl)-6-(D-ribitylimino)-5,6-dihydrouracil + 2-iminoacetate + 5'-deoxyadenosine + L-methionine + H(+) [RHEA:55200]
  5-amino-5-(4-hydroxybenzyl)-6-(D-ribitylimino)-5,6-dihydrouracil + S-adenosyl-L-methionine = 7,8-didemethyl-8-hydroxy-5-deazariboflavin + 5'-deoxyadenosine + L-methionine + NH4(+) + H(+) [RHEA:55204]
